MapMan bin: Carbohydrate metabolism > fermentation > lactic acid fermentation
Species: Ananas comosus
Database: MapMan bin assignment (PLAZA 5.0)
Identifier: 3.11.2
Parent bin: Carbohydrate metabolism > fermentation
Child terms with annotated genes: Carbohydrate metabolism > fermentation > lactic acid fermentation > L-lactate dehydrogenase (2)

Carbohydrate metabolism > fermentation > lactic acid fermentation > L-lactate dehydrogenase (2):
LOC109727043 LOC109727047
